Protein modification > phosphorylation > CMGC protein kinase superfamily > CDK protein kinase families > protein kinase (CDKG)
Lotus japonicus, MapMan bin assignment (PLAZA 5.0)

Identifier: 18.4.3.1.7
Parent bin: Protein modification > phosphorylation > CMGC protein kinase superfamily > CDK protein kinase families

Genes assigned to this bin (2):
- Lj4g0002361
- Lj4g0009056
